One subsystem of EMBL GEMs Kushneria avicenniae DSM 23439, a genome-scale metabolic model of Kushneria avicenniae DSM 23439: 19 reactions and 21 genes.
The model file names no subsystems; reactions are grouped by the subsystem or pathway that their identifiers have in BiGG, VMH, KEGG or MetaCyc, so a group may be only a fragment of its pathway.

1. 3-deoxy-D-arabino-heptulosonate 7-phosphate synthetase, EC 2.5.1.54
   D-Erythrose 4-phosphate + H2O + Phosphoenolpyruvate -> 2-Dehydro-3-deoxy-D-arabino-heptonate 7-phosphate + Phosphate  (cytosol)
   Genes: WP_090130751.1 or WP_090131216.1

2. 3-dehydroquinate synthase, EC 4.2.3.4
   2-Dehydro-3-deoxy-D-arabino-heptonate 7-phosphate -> 3-Dehydroquinate + Phosphate  (cytosol)
   Genes: WP_090131254.1

3. 3-dehydroquinate dehydratase, irreversible, EC 4.2.1.10
   3-Dehydroquinate -> 3-Dehydroshikimate + H2O  (cytosol)
   Genes: WP_090133176.1

4. Shikimate dehydrogenase, EC 1.1.1.282
   3-Dehydroshikimate + H+ + NADPH <-> NADP+ + Shikimate  (cytosol)
   Genes: WP_090134106.1

5. Shikimate kinase, EC 2.7.1.71
   ATP + Shikimate -> ADP + H+ + Shikimate 5-phosphate  (cytosol)
   Genes: WP_090131253.1

6. 3-phosphoshikimate 1-carboxyvinyltransferase, EC 2.5.1.19
   Phosphoenolpyruvate + Shikimate 5-phosphate <-> 5-O-(1-Carboxyvinyl)-3-phosphoshikimate + Phosphate  (cytosol)
   Genes: WP_090135513.1

7. Chorismate synthase, EC 4.2.3.5
   5-O-(1-Carboxyvinyl)-3-phosphoshikimate -> Chorismate + Phosphate  (cytosol)
   Genes: WP_090130409.1

8. Anthranilate synthase, EC 4.1.3.27
   Chorismate + L-Glutamine -> Anthranilate + L-Glutamate + H+ + Pyruvate  (cytosol)
   Genes: WP_090135434.1 and WP_090135537.1

9. Anthranilate phosphoribosyltransferase, EC 2.4.2.18
   Anthranilate + 5-Phospho-alpha-D-ribose 1-diphosphate -> Diphosphate + N-(5-Phospho-D-ribosyl)anthranilate  (cytosol)
   Genes: WP_090135433.1

10. Phosphoribosylanthranilate isomerase (irreversible), EC 5.3.1.24
   N-(5-Phospho-D-ribosyl)anthranilate -> 1-(2-Carboxyphenylamino)-1-deoxy-D-ribulose 5-phosphate  (cytosol)
   Genes: WP_090130388.1

11. Indole-3-glycerol-phosphate synthase, EC 4.1.1.48
   1-(2-Carboxyphenylamino)-1-deoxy-D-ribulose 5-phosphate + H+ -> C'-(3-Indolyl)-glycerol 3-phosphate + CO2 + H2O  (cytosol)
   Genes: WP_090135430.1

12. Tryptophan synthase (indoleglycerol phosphate), EC 4.2.1.20
   C'-(3-Indolyl)-glycerol 3-phosphate + L-Serine -> Glyceraldehyde 3-phosphate + H2O + L-Tryptophan  (cytosol)
   Genes: WP_090132934.1 and WP_090132936.1

13. Tryptophan synthase (indoleglycerol phosphate), EC 4.2.1.20
   C'-(3-Indolyl)-glycerol 3-phosphate -> Glyceraldehyde 3-phosphate + Indole  (cytosol)
   Genes: WP_090132936.1

14. Tryptophan synthase (indole), EC 4.2.1.20
   Indole + L-Serine -> H2O + L-Tryptophan  (cytosol)
   Genes: WP_090132934.1

15. Phenylalanine transaminase, EC 2.6.1.9
   2-Oxoglutarate + L-Phenylalanine <-> L-Glutamate + Phenylpyruvate  (cytosol)
   Genes: WP_090130369.1 or WP_090132284.1 or WP_090132538.1 or WP_090132650.1 or WP_090135843.1

16. Tyrosine transaminase, EC 2.6.1.1, 2.6.1.5, 2.6.1.57
   2-Oxoglutarate + L-Tyrosine <-> 3-(4-Hydroxyphenyl)pyruvate + L-Glutamate  (cytosol)
   Genes: WP_090130369.1 or WP_090132284.1 or WP_090132538.1 or WP_090132650.1

17. Chorismate mutase, EC 5.4.99.5
   Chorismate -> Prephenate  (cytosol)
   Genes: WP_090135209.1

18. Prephenate dehydrogenase, EC 1.3.1.12
   NAD+ + Prephenate -> 3-(4-Hydroxyphenyl)pyruvate + CO2 + NADH  (cytosol)
   Genes: WP_090135513.1

19. Prephenate dehydratase, EC 4.2.1.91
   H+ + Prephenate -> CO2 + H2O + Phenylpyruvate  (cytosol)
   Genes: WP_090135209.1

Subsystem: Tyrosine, Tryptophan, and Phenylalanine Metabolism